Cell cycle organisation > mitosis and meiosis > chromosome segregation > centromere assembly and maintenance
Ananas comosus, MapMan bin assignment (PLAZA 5.0)

Identifier: 13.3.2.2
Parent bin: Cell cycle organisation > mitosis and meiosis > chromosome segregation
Child terms with annotated genes: Cell cycle organisation > mitosis and meiosis > chromosome segregation > centromere assembly and maintenance > chromosome passenger complex (CPC) (3); Cell cycle organisation > mitosis and meiosis > chromosome segregation > centromere assembly and maintenance > centromere maintenance factor (GIP) (1); Cell cycle organisation > mitosis and meiosis > chromosome segregation > centromere assembly and maintenance > histone H3 variant (CENH3) (1); Cell cycle organisation > mitosis and meiosis > chromosome segregation > centromere assembly and maintenance > CENH3-recruitment factor (KNL2/Mis18) (1)

Cell cycle organisation > mitosis and meiosis > chromosome segregation > centromere assembly and maintenance > chromosome passenger complex (CPC) (3):
Aco000889 LOC109712381 Aco011555

Cell cycle organisation > mitosis and meiosis > chromosome segregation > centromere assembly and maintenance > centromere maintenance factor (GIP) (1):
- Aco016382

Cell cycle organisation > mitosis and meiosis > chromosome segregation > centromere assembly and maintenance > histone H3 variant (CENH3) (1):
Aco007195

Cell cycle organisation > mitosis and meiosis > chromosome segregation > centromere assembly and maintenance > CENH3-recruitment factor (KNL2/Mis18) (1):
Aco021414
